Urate degradation in Starkeya nomas

Class: Purine metabolism. Proteins placed by automatic annotation (unreviewed entries).

Sub-pathway: (S)-allantoin from urate
Step 1 of 3: factor independent urate hydroxylase (EC 1.7.3.3). Genes: uox (STARVERO_03544, A0A5S9PT97)
  urate + O2 + H2O = 5-hydroxyisourate + H2O2 [RHEA:21368]
Step 3 of 3: 2-oxo-4-hydroxy-4-carboxy-5-ureidoimidazoline decarboxylase (EC 4.1.1.97); hydroxyisourate hydrolase (EC 3.5.2.17). Genes: STARVERO_03549 (A0A5S9PTR8)
  5-hydroxy-2-oxo-4-ureido-2,5-dihydro-1H-imidazole-5-carboxylate + H(+) = (S)-allantoin + CO2 [RHEA:26301]
  5-hydroxyisourate + H2O = 5-hydroxy-2-oxo-4-ureido-2,5-dihydro-1H-imidazole-5-carboxylate + H(+) [RHEA:23736]
